Organism: Thalassotalea litorea. Proteins placed by automatic annotation (unreviewed entries).

Sub-pathway: phosphatidylethanolamine from CDP-diacylglycerol
Step 2 of 2: phosphatidylserine decarboxylase (EC 4.1.1.65). Genes: psd (FE810_07910, A0A5R9IJZ2)
  a 1,2-diacyl-sn-glycero-3-phospho-L-serine + H(+) = a 1,2-diacyl-sn-glycero-3-phosphoethanolamine + CO2 [RHEA:20828]

Pathway: phosphatidylethanolamine biosynthesis (phospholipid metabolism) in Thalassotalea litorea.
